Starch and sucrose metabolism - Ctenopharyngodon idella (grass carp)
KEGG pathway cide00500
Organism: Ctenopharyngodon idella (grass carp) (Eukaryotes > Animals > Fishes > Cypriniformes)
The steps and any description are KEGG's general ones. This genome's genes are matched to them by orthology.
Class: Metabolism > Carbohydrate metabolism

Glycogen biosynthesis, glucose-1P => glycogen/starch (module M00854, complete in this genome)
Step 1: D-Glucose 1-phosphate => UDP-glucose. UTP + D-Glucose 1-phosphate <=> Diphosphate + UDP-glucose (R00289, EC 2.7.7.9). Catalysed by UTP--glucose-1-phosphate uridylyltransferase: ugp2b (127498143), ugp2a (127521374).
Step 2: UDP-glucose => Amylose. UDP-glucose + Amylose <=> UDP + Amylose (R00292, EC 2.4.1.11). Catalysed by glycogen synthase: gys1 (127508696).
Step 3: From the substrate of step 1: D-Glucose 1-phosphate => ADP-glucose. Reaction R00948. No gene is listed for this step.
Step 4: ADP-glucose => Amylose. Reaction R02421. No gene is listed for this step.
Step 5: Amylose <=> Starch (R02110, EC 2.4.1.18). Catalysed by 1,4-alpha-glucan branching enzyme: gbe1b (127495998), gbe1a (127520157).

Glycogen degradation, glycogen => glucose-6P (module M00855, complete in this genome)
Step 1: Starch => D-Glucose 1-phosphate. Starch + Orthophosphate <=> Amylose + D-Glucose 1-phosphate (R02111, EC 2.4.1.1). Catalysed by glycogen phosphorylase: pygb (127498152), pygma (127504089), pygmb (127516259), pygl (127525058); glycogen debranching enzyme: 127497175.
Step 2: D-Glucose 1-phosphate <=> D-Glucose 6-phosphate (R08639, EC 5.4.2.2). Catalysed by phosphoglucomutase: pgm1 (127513990), 127523241.

Further reactions
  D-Glucose => D-Glucose 6-phosphate. ATP + D-Glucose <=> ADP + D-Glucose 6-phosphate (R00299, EC 2.7.1.1, 2.7.1.2). Catalysed by hexokinase: hk2 (127512817), hkdc1 (127524898), hk1 (127524899); glucokinase: gck (127518029).
  D-Glucose 6-phosphate => D-Glucose. D-Glucose 6-phosphate + H2O <=> D-Glucose + Orthophosphate (R00303, EC 3.1.3.9). Catalysed by glucose-6-phosphatase: g6pc1b (127508450), g6pc3 (127523368), g6pc1a.2 (127523689), g6pc1a.1 (127523691).
  alpha,alpha-Trehalose => D-Glucose. alpha,alpha-Trehalose + H2O <=> 2 D-Glucose (R00010, EC 3.2.1.28). Catalysed by alpha,alpha-trehalase: treh (127499821).
  D-Glucose 6-phosphate <=> D-Fructose 6-phosphate (R00771, EC 5.3.1.9). Catalysed by glucose-6-phosphate isomerase: gpib (127499972), 127500228, gpia (127507013).
  D-Glucose 1-phosphate => alpha-D-Glucose 1,6-bisphosphate. 3-Phospho-D-glyceroyl phosphate + D-Glucose 1-phosphate <=> 3-Phospho-D-glycerate + alpha-D-Glucose 1,6-bisphosphate (R01660, EC 2.7.1.106). Catalysed by glucose-1,6-bisphosphate synthase: pgm2l1 (127495807).
  Cellobiose => D-Glucose. Cellobiose + H2O <=> 2 D-Glucose (R00306, EC 3.2.1.21). Catalysed by beta-glucosidase: gba3 (127516256).
  Cellodextrin => Cellobiose + D-Glucose. Cellodextrin + (n-2) H2O <=> (n-2) D-Glucose + Cellobiose (R02887, EC 3.2.1.21). Catalysed by beta-glucosidase: gba3.
  Starch => D-Glucose. Starch + H2O <=> D-Glucose + Starch (R01790, EC 3.2.1.3). Catalysed by maltase-glucoamylase: 127499478.
  Maltose => D-Glucose. Maltose + H2O <=> 2 D-Glucose (R00028, EC 3.2.1.20). Catalysed by maltase-glucoamylase: 127499478; lysosomal alpha-glucosidase: gaa (127509782), gaa2 (127509846); neutral alpha-glucosidase C: ganc (127498977).
  Dextrin => D-Glucose. Dextrin + H2O <=> D-Glucose + Dextrin (R01791, EC 3.2.1.3). Catalysed by maltase-glucoamylase: 127499478.
  UDP-glucose => D-Glucose 1-phosphate. UDP-glucose + H2O <=> UMP + D-Glucose 1-phosphate (R00287, EC 3.6.1.9). Catalysed by ectonucleotide pyrophosphatase/phosphodiesterase family member 1/3: 127500915, enpp1 (127502277).
  Sucrose => D-Glucose + D-Fructose. Sucrose + H2O <=> D-Fructose + D-Glucose (R00801, EC 3.2.1.20). Catalysed by maltase-glucoamylase: 127499478; lysosomal alpha-glucosidase: gaa, gaa2; neutral alpha-glucosidase C: ganc.
  D-Fructose => D-Fructose 6-phosphate. ATP + D-Fructose <=> ADP + D-Fructose 6-phosphate (R00760, EC 2.7.1.1). Catalysed by hexokinase: hk2, hkdc1, hk1.
  beta-D-Glucoside => D-Glucose. beta-D-Glucoside + H2O <=> D-Glucose + ROH (R03527, EC 3.2.1.21). Catalysed by beta-glucosidase: gba3.

Other genes on the map
  pgm2 (127522580): phosphoglucomutase-2 [K15779; EC 5.4.2.2, 5.4.2.7]

Modules complete in this genome
  Glycogen degradation, glycogen => glucose-6P (M00855)
  Glycogen biosynthesis, glucose-1P => glycogen/starch (M00854)
